Clusters of the STRING functional association network
Organism: Streptomyces cellulosae

Mixed, incl. Inositol catabolic process, and Xylose isomerase-like TIM barrel: GCA_000721105_00642; GCA_000721105_00643; GCA_000721105_00644; GCA_000721105_00645; GCA_000721105_00646; GCA_000721105_00647; GCA_000721105_00860; GCA_000721105_00861; GCA_000721105_00862; GCA_000721105_00863; GCA_000721105_00865; GCA_000721105_00866; GCA_000721105_00867; GCA_000721105_00868; GCA_000721105_00869; GCA_000721105_00870; GCA_000721105_00871; GCA_000721105_00872; GCA_000721105_00952; GCA_000721105_00953; GCA_000721105_00954; GCA_000721105_00955; GCA_000721105_00957; GCA_000721105_00958; GCA_000721105_00959; GCA_000721105_00960; GCA_000721105_00962; GCA_000721105_00963; GCA_000721105_02835; GCA_000721105_03669; GCA_000721105_03670; GCA_000721105_03671; GCA_000721105_03672; GCA_000721105_03673; GCA_000721105_05416; GCA_000721105_05813; GCA_000721105_06194; GCA_000721105_06195; GCA_000721105_08253; GCA_000721105_08255; GCA_000721105_08256; GCA_000721105_08257; GCA_000721105_08258; GCA_000721105_08259; GCA_000721105_08260; GCA_000721105_08261; GCA_000721105_08262; GCA_000721105_08266
Mixed, incl. Inositol catabolic process, and Xylose isomerase-like TIM barrel: GCA_000721105_00952; GCA_000721105_00953; GCA_000721105_00954; GCA_000721105_00955; GCA_000721105_00957; GCA_000721105_00958; GCA_000721105_00959; GCA_000721105_00960; GCA_000721105_00962; GCA_000721105_00963; GCA_000721105_02835; GCA_000721105_03669; GCA_000721105_03670; GCA_000721105_03671; GCA_000721105_03672; GCA_000721105_03673; GCA_000721105_05416; GCA_000721105_05813; GCA_000721105_08253; GCA_000721105_08255; GCA_000721105_08256; GCA_000721105_08257; GCA_000721105_08258; GCA_000721105_08259; GCA_000721105_08260; GCA_000721105_08261; GCA_000721105_08262; GCA_000721105_08266
Inositol phosphate metabolism, and Fructose-bisphosphate aldolase activity: GCA_000721105_00952; GCA_000721105_00953; GCA_000721105_00954; GCA_000721105_00955; GCA_000721105_00957; GCA_000721105_00958; GCA_000721105_00959; GCA_000721105_00960; GCA_000721105_03669; GCA_000721105_03670; GCA_000721105_03671; GCA_000721105_03672; GCA_000721105_03673; GCA_000721105_05813; GCA_000721105_08253; GCA_000721105_08258; GCA_000721105_08261; GCA_000721105_08262; GCA_000721105_08266
Inositol 2-dehydrogenase activity, and Inositol phosphate metabolism: GCA_000721105_03669; GCA_000721105_03670; GCA_000721105_03671; GCA_000721105_03672; GCA_000721105_03673; GCA_000721105_05813; GCA_000721105_08253; GCA_000721105_08258; GCA_000721105_08261; GCA_000721105_08262; GCA_000721105_08266
Mixed, incl. KduI/IolB family, and Fructose-bisphosphate aldolase activity: GCA_000721105_03669; GCA_000721105_03670; GCA_000721105_03671; GCA_000721105_03672; GCA_000721105_03673; GCA_000721105_05813
Mixed, incl. KduI/IolB family, and Fructose-bisphosphate aldolase activity: GCA_000721105_00952; GCA_000721105_00953; GCA_000721105_00954; GCA_000721105_00955; GCA_000721105_00957; GCA_000721105_00958; GCA_000721105_00959; GCA_000721105_00960
Mixed, incl. Ectoine catabolic process, and Bacterial regulatory proteins, lacI family: GCA_000721105_08255; GCA_000721105_08256; GCA_000721105_08257; GCA_000721105_08259; GCA_000721105_08260
Mixed, incl. Xylose isomerase-like TIM barrel, and TatD related DNase: GCA_000721105_00642; GCA_000721105_00643; GCA_000721105_00644; GCA_000721105_00645; GCA_000721105_00646; GCA_000721105_00647; GCA_000721105_00862; GCA_000721105_00863; GCA_000721105_00866; GCA_000721105_00867; GCA_000721105_00868; GCA_000721105_00869; GCA_000721105_00870; GCA_000721105_00871; GCA_000721105_00872; GCA_000721105_06194; GCA_000721105_06195
Mixed, incl. TatD related DNase, and 4-hydroxybenzoate nonaprenyltransferase activity: GCA_000721105_00866; GCA_000721105_00867; GCA_000721105_00868; GCA_000721105_00869; GCA_000721105_00870; GCA_000721105_00871
Mixed, incl. TatD related DNase, and 4-hydroxybenzoate nonaprenyltransferase activity: GCA_000721105_00642; GCA_000721105_00643; GCA_000721105_00644; GCA_000721105_00645; GCA_000721105_00646; GCA_000721105_00647
Mixed, incl. Hsp20/alpha crystallin family, and GDP-L-fucose synthase activity: GCA_000721105_00385; GCA_000721105_01204; GCA_000721105_02549; GCA_000721105_02550; GCA_000721105_02551; GCA_000721105_03561; GCA_000721105_06501
Mixed, incl. SMP-30/Gluconolactonase/LRE-like region, and Fusaric acid resistance protein-like: GCA_000721105_00013; GCA_000721105_00014; GCA_000721105_00015; GCA_000721105_02917; GCA_000721105_02920
Mixed, incl. SWIM zinc finger, and Lactone catabolic process: GCA_000721105_00404; GCA_000721105_00673; GCA_000721105_00675; GCA_000721105_00676; GCA_000721105_05810; GCA_000721105_05812
Mixed, incl. Glutathione metabolism, and D-aminopeptidase: GCA_000721105_00720; GCA_000721105_00721; GCA_000721105_00722; GCA_000721105_00723; GCA_000721105_00724; GCA_000721105_00725; GCA_000721105_00726; GCA_000721105_00728; GCA_000721105_00729; GCA_000721105_00730; GCA_000721105_00731; GCA_000721105_00732; GCA_000721105_01414; GCA_000721105_01808; GCA_000721105_02147; GCA_000721105_02503; GCA_000721105_02504; GCA_000721105_02508; GCA_000721105_02809; GCA_000721105_02810; GCA_000721105_02816; GCA_000721105_02817; GCA_000721105_02848; GCA_000721105_02849; GCA_000721105_02850; GCA_000721105_02851; GCA_000721105_02852; GCA_000721105_03462; GCA_000721105_03487; GCA_000721105_03758; GCA_000721105_03769; GCA_000721105_04113; GCA_000721105_04244; GCA_000721105_04475; GCA_000721105_04728; GCA_000721105_04729; GCA_000721105_05135; GCA_000721105_05906; GCA_000721105_06774; GCA_000721105_06776; GCA_000721105_06777; GCA_000721105_06778; GCA_000721105_07291; GCA_000721105_07292; GCA_000721105_07296; GCA_000721105_07297; GCA_000721105_07298; GCA_000721105_07604; GCA_000721105_08681; GCA_000721105_08810; GCA_000721105_08811; GCA_000721105_08812; GCA_000721105_08813; GCA_000721105_08814
Mixed, incl. Glutathione metabolism, and Folic acid catabolic process: GCA_000721105_01414; GCA_000721105_01808; GCA_000721105_02147; GCA_000721105_02503; GCA_000721105_02504; GCA_000721105_02508; GCA_000721105_02848; GCA_000721105_02849; GCA_000721105_02850; GCA_000721105_02851; GCA_000721105_02852; GCA_000721105_03462; GCA_000721105_03487; GCA_000721105_03758; GCA_000721105_03769; GCA_000721105_04113; GCA_000721105_04244; GCA_000721105_04475; GCA_000721105_04728; GCA_000721105_04729; GCA_000721105_05135; GCA_000721105_05906; GCA_000721105_06774; GCA_000721105_06776; GCA_000721105_06777; GCA_000721105_06778; GCA_000721105_07291; GCA_000721105_07292; GCA_000721105_07296; GCA_000721105_07297; GCA_000721105_07298; GCA_000721105_07604; GCA_000721105_08681
Mixed, incl. Glutamate-cysteine ligase activity, and Aminopeptidase: GCA_000721105_01414; GCA_000721105_01808; GCA_000721105_02147; GCA_000721105_02848; GCA_000721105_02849; GCA_000721105_02850; GCA_000721105_02851; GCA_000721105_02852; GCA_000721105_03462; GCA_000721105_03487; GCA_000721105_03758; GCA_000721105_03769; GCA_000721105_04113; GCA_000721105_04475; GCA_000721105_05135; GCA_000721105_05906; GCA_000721105_07291; GCA_000721105_07292; GCA_000721105_07296; GCA_000721105_07297; GCA_000721105_07298; GCA_000721105_07604; GCA_000721105_08681
Mixed, incl. Glutamate-cysteine ligase activity, and Aminopeptidase: GCA_000721105_01414; GCA_000721105_01808; GCA_000721105_02147; GCA_000721105_02848; GCA_000721105_02849; GCA_000721105_02850; GCA_000721105_02851; GCA_000721105_02852; GCA_000721105_03462; GCA_000721105_03487; GCA_000721105_03758; GCA_000721105_03769; GCA_000721105_04113; GCA_000721105_04475; GCA_000721105_05135; GCA_000721105_05906; GCA_000721105_07604; GCA_000721105_08681
Mixed, incl. Glutamate-cysteine ligase family 2(GCS2), and ERAP1-like C-terminal domain: GCA_000721105_01414; GCA_000721105_01808; GCA_000721105_02147; GCA_000721105_03462; GCA_000721105_03487; GCA_000721105_03758; GCA_000721105_03769; GCA_000721105_04113; GCA_000721105_04475; GCA_000721105_05135; GCA_000721105_05906; GCA_000721105_07604; GCA_000721105_08681
Glutamate-cysteine ligase family 2(GCS2), and Peptidase dimerisation domain: GCA_000721105_01414; GCA_000721105_01808; GCA_000721105_03462; GCA_000721105_03487; GCA_000721105_04475; GCA_000721105_05906; GCA_000721105_08681
ERAP1-like C-terminal domain, and Metalloaminopeptidase activity: GCA_000721105_02147; GCA_000721105_03758; GCA_000721105_03769; GCA_000721105_04113; GCA_000721105_07604
Mixed, incl. Transglutaminase/protease-like homologues, and Glutamate-cysteine ligase activity: GCA_000721105_02848; GCA_000721105_02849; GCA_000721105_02850; GCA_000721105_02851; GCA_000721105_02852
Mixed, incl. mRNA catabolic process, and Tuberculosis: GCA_000721105_07291; GCA_000721105_07292; GCA_000721105_07296; GCA_000721105_07297; GCA_000721105_07298
Mixed, incl. Glutamate-cysteine ligase activity, and Helix_turn_helix ASNC type: GCA_000721105_02503; GCA_000721105_02504; GCA_000721105_02508; GCA_000721105_06774; GCA_000721105_06776; GCA_000721105_06777; GCA_000721105_06778
Electron transfer flavoprotein domain, and NADH:flavin oxidoreductase / NADH oxidase family: GCA_000721105_00028; GCA_000721105_00272; GCA_000721105_00273; GCA_000721105_01724; GCA_000721105_07703; GCA_000721105_07704
Mostly uncharacterized, incl. D-aminopeptidase, and LD-carboxypeptidase N-terminal domain: GCA_000721105_00720; GCA_000721105_00721; GCA_000721105_00722; GCA_000721105_00723; GCA_000721105_00724; GCA_000721105_00725; GCA_000721105_00726; GCA_000721105_00728; GCA_000721105_00729; GCA_000721105_00730; GCA_000721105_00731; GCA_000721105_00732; GCA_000721105_08810; GCA_000721105_08811; GCA_000721105_08812; GCA_000721105_08813; GCA_000721105_08814
Mostly uncharacterized, incl. D-aminopeptidase, and LD-carboxypeptidase N-terminal domain: GCA_000721105_00720; GCA_000721105_00721; GCA_000721105_00722; GCA_000721105_00723; GCA_000721105_00724; GCA_000721105_00725; GCA_000721105_00726; GCA_000721105_00728; GCA_000721105_00729; GCA_000721105_00730; GCA_000721105_00731; GCA_000721105_00732
Mixed, incl. Polyketide cyclase / dehydrase and lipid transport, and Endoribonuclease L-PSP: GCA_000721105_00720; GCA_000721105_00721; GCA_000721105_00722; GCA_000721105_00723; GCA_000721105_00724
Mixed, incl. D-aminopeptidase, and LD-carboxypeptidase N-terminal domain: GCA_000721105_00728; GCA_000721105_00729; GCA_000721105_00730; GCA_000721105_00731; GCA_000721105_00732
Mixed, incl. D-aminopeptidase: GCA_000721105_08810; GCA_000721105_08811; GCA_000721105_08812; GCA_000721105_08813; GCA_000721105_08814
Mixed, incl. Lysine biosynthetic process via aminoadipic acid, and Peroxidase activity: GCA_000721105_00697; GCA_000721105_00698; GCA_000721105_01581; GCA_000721105_01582; GCA_000721105_02363; GCA_000721105_02364; GCA_000721105_05231; GCA_000721105_05232; GCA_000721105_05234; GCA_000721105_05235; GCA_000721105_06093; GCA_000721105_06094; GCA_000721105_06588; GCA_000721105_06589; GCA_000721105_06591; GCA_000721105_07456; GCA_000721105_07457; GCA_000721105_07458
Mixed, incl. Peroxidase activity, and Regulation of nuclease activity: GCA_000721105_00697; GCA_000721105_00698; GCA_000721105_01581; GCA_000721105_01582; GCA_000721105_02363; GCA_000721105_02364; GCA_000721105_05231; GCA_000721105_05232; GCA_000721105_05234; GCA_000721105_05235; GCA_000721105_06093; GCA_000721105_06094
Peroxidase activity, and Regulation of nuclease activity: GCA_000721105_00697; GCA_000721105_00698; GCA_000721105_01581; GCA_000721105_01582; GCA_000721105_02363; GCA_000721105_02364
Mixed, incl. Short chain dehydrogenase, and Protein-exporting ATPase activity: GCA_000721105_05231; GCA_000721105_05232; GCA_000721105_05234; GCA_000721105_05235; GCA_000721105_06093; GCA_000721105_06094
Mixed, incl. Lysine biosynthetic process via aminoadipic acid, and MFS/sugar transport protein: GCA_000721105_06588; GCA_000721105_06589; GCA_000721105_06591; GCA_000721105_07456; GCA_000721105_07457; GCA_000721105_07458
Mixed, incl. FAD binding domain in molybdopterin dehydrogenase, and [2Fe-2S] binding domain: GCA_000721105_00044; GCA_000721105_00045; GCA_000721105_00388; GCA_000721105_00389; GCA_000721105_00390; GCA_000721105_00391; GCA_000721105_00548; GCA_000721105_00549; GCA_000721105_00550; GCA_000721105_00782; GCA_000721105_00783; GCA_000721105_00784; GCA_000721105_00785; GCA_000721105_02490; GCA_000721105_02491; GCA_000721105_02492; GCA_000721105_02493; GCA_000721105_02494; GCA_000721105_02495; GCA_000721105_03168; GCA_000721105_03599; GCA_000721105_04402; GCA_000721105_05127; GCA_000721105_05825; GCA_000721105_05886; GCA_000721105_05887; GCA_000721105_05888; GCA_000721105_05889; GCA_000721105_06062; GCA_000721105_06430; GCA_000721105_06858; GCA_000721105_07293; GCA_000721105_07294; GCA_000721105_07295; GCA_000721105_07775; GCA_000721105_07782; GCA_000721105_07885; GCA_000721105_07886; GCA_000721105_07887; GCA_000721105_07888; GCA_000721105_08648; GCA_000721105_08649; GCA_000721105_08650; GCA_000721105_08651; GCA_000721105_08842; GCA_000721105_08843; GCA_000721105_08844; GCA_000721105_08845; GCA_000721105_08881
Mixed, incl. FAD binding domain in molybdopterin dehydrogenase, and [2Fe-2S] binding domain: GCA_000721105_00388; GCA_000721105_00389; GCA_000721105_00390; GCA_000721105_00391; GCA_000721105_00548; GCA_000721105_00549; GCA_000721105_00550; GCA_000721105_00782; GCA_000721105_00783; GCA_000721105_00784; GCA_000721105_00785; GCA_000721105_02490; GCA_000721105_02491; GCA_000721105_02492; GCA_000721105_02493; GCA_000721105_02494; GCA_000721105_02495; GCA_000721105_05127; GCA_000721105_05825; GCA_000721105_05886; GCA_000721105_05887; GCA_000721105_05888; GCA_000721105_05889; GCA_000721105_06062; GCA_000721105_06858; GCA_000721105_07293; GCA_000721105_07294; GCA_000721105_07295; GCA_000721105_07885; GCA_000721105_07886; GCA_000721105_07887; GCA_000721105_07888; GCA_000721105_08648; GCA_000721105_08649; GCA_000721105_08650; GCA_000721105_08651; GCA_000721105_08842; GCA_000721105_08843; GCA_000721105_08844; GCA_000721105_08845
